A KEGG organism pathway
Organism: Peptoniphilus sp. ING2-D1G (Prokaryotes > Bacteria > other Bacillota > Peptoniphilus)
Projected from a reference pathway through KEGG orthologs, so not all of it need apply to this organism.

[Reactions]
* Phosphatidate => CDP-diacylglycerol. CTP + Phosphatidate <=> Diphosphate + CDP-diacylglycerol (R01799, EC 2.7.7.41). Catalysed by phosphatidate cytidylyltransferase: ING2D1G_0860.
* 1,2-Diacyl-sn-glycerol => Phosphatidate. ATP + 1,2-Diacyl-sn-glycerol <=> ADP + Phosphatidate (R02240, EC 2.7.1.107). Catalysed by diacylglycerol kinase (ATP): ING2D1G_0974; diacylglycerol kinase (ATP): ING2D1G_0519.
* sn-Glycerol 3-phosphate <=> Glycerone phosphate. sn-Glycerol 3-phosphate + NAD+ <=> Glycerone phosphate + NADH + H+ (R00842, EC 1.1.1.94). Catalysed by glycerol-3-phosphate dehydrogenase (NAD(P)+): gpsA (ING2D1G_0808).
* 1-Acyl-sn-glycerol 3-phosphate => Phosphatidate. Phosphatidate + CoA <=> 1-Acyl-sn-glycerol 3-phosphate + Acyl-CoA (R02241, EC 2.3.1.51). Catalysed by 1-acyl-sn-glycerol-3-phosphate acyltransferase: plsC (ING2D1G_0268).
* sn-Glycerol 3-phosphate <=> Glycerone phosphate. sn-Glycerol 3-phosphate + NADP+ <=> Glycerone phosphate + NADPH + H+ (R00844, EC 1.1.1.94). Catalysed by glycerol-3-phosphate dehydrogenase (NAD(P)+): gpsA.
* sn-Glycerol 3-phosphate => 1-Acyl-sn-glycerol 3-phosphate. Acyl phosphate + sn-Glycerol 3-phosphate <=> 1-Acyl-sn-glycerol 3-phosphate + Orthophosphate (R12241, EC 2.3.1.275). Catalysed by acyl phosphate:glycerol-3-phosphate acyltransferase: ING2D1G_0809.
* CDP-diacylglycerol => Phosphatidylglycerophosphate. CDP-diacylglycerol + sn-Glycerol 3-phosphate <=> CMP + Phosphatidylglycerophosphate (R01801, EC 2.7.8.5). Catalysed by CDP-diacylglycerol---glycerol-3-phosphate 3-phosphatidyltransferase: ING2D1G_0786.
* Phosphatidylglycerol => Cardiolipin. 2 Phosphatidylglycerol <=> Cardiolipin + Glycerol (R07390, EC 2.7.8.-). Catalysed by cardiolipin synthase A/B: clsA (ING2D1G_1226).

This pathway is Glycerophospholipid metabolism - Peptoniphilus sp. ING2-D1G.
KEGG pathway ped00564
Class: Metabolism > Lipid metabolism
